Acetyl-CoA biosynthesis in Vibrio aquaticus

Class: Metabolic intermediate biosynthesis. Proteins placed by automatic annotation (unreviewed entries).

Sub-pathway: acetyl-CoA from acetate
Step 1 of 2: acetate kinase (EC 2.7.2.1). Genes: ackA (EJ063_06880, A0A3S0MJQ2), ackA (EJ063_00290, A0A3S0MLH5)
  acetate + ATP = acetyl phosphate + ADP [RHEA:11352]
Step 2 of 2: phosphate acetyltransferase (EC 2.3.1.8). Genes: EJ063_06875 (A0A432CZG8)
  acetyl-CoA + phosphate = acetyl phosphate + CoA [RHEA:19521]
